IMP biosynthesis via de novo pathway in Paenibacillus terrae

Class: Purine metabolism. Proteins placed by automatic annotation (unreviewed entries).

Sub-pathway: IMP from 5-formamido-1-(5-phospho-D-ribosyl)imidazole-4-carboxamide
Step 1 of 1: IMP cyclohydrolase (EC 3.5.4.10); phosphoribosylaminoimidazolecarboxamide formyltransferase (EC 2.1.2.3). Genes: purH (QD47_15605, A0A0D7X3P9)
  IMP + H2O = 5-formamido-1-(5-phospho-D-ribosyl)imidazole-4-carboxamide [RHEA:18445]
  (6R)-10-formyltetrahydrofolate + 5-amino-1-(5-phospho-beta-D-ribosyl)imidazole-4-carboxamide = 5-formamido-1-(5-phospho-D-ribosyl)imidazole-4-carboxamide + (6S)-5,6,7,8-tetrahydrofolate [RHEA:22192]

Sub-pathway: N(1)-(5-phospho-D-ribosyl)glycinamide from 5-phospho-alpha-D-ribose 1-diphosphate
Step 1 of 2: amidophosphoribosyltransferase (EC 2.4.2.14). Genes: purF (QD47_15590, A0A0D7X0A7)
  5-phospho-beta-D-ribosylamine + L-glutamate + diphosphate = 5-phospho-alpha-D-ribose 1-diphosphate + L-glutamine + H2O [RHEA:14905]
Step 2 of 2: phosphoribosylamine--glycine ligase (EC 6.3.4.13). Genes: purD (QD47_15610, A0A0D7X105)
  5-phospho-beta-D-ribosylamine + glycine + ATP = N(1)-(5-phospho-beta-D-ribosyl)glycinamide + ADP + phosphate + H(+) [RHEA:17453]

Sub-pathway: N(2)-formyl-N(1)-(5-phospho-D-ribosyl)glycinamide from N(1)-(5-phospho-D-ribosyl)glycinamide (10-formyl THF route)
Step 1 of 1: phosphoribosylglycinamide formyltransferase 1 (EC 2.1.2.2). Genes: purN (QD47_15600, A0A0D7WZP0)
  N(1)-(5-phospho-beta-D-ribosyl)glycinamide + (6R)-10-formyltetrahydrofolate = N(2)-formyl-N(1)-(5-phospho-beta-D-ribosyl)glycinamide + (6S)-5,6,7,8-tetrahydrofolate + H(+) [RHEA:15053]

Sub-pathway: N(2)-formyl-N(1)-(5-phospho-D-ribosyl)glycinamide from N(1)-(5-phospho-D-ribosyl)glycinamide (formate route)
Step 1 of 1: phosphoribosylglycinamide formyltransferase 2 (EC 6.3.1.21). Genes: purT (QD47_18790, A0A0D7WY72)
  N(1)-(5-phospho-beta-D-ribosyl)glycinamide + formate + ATP = N(2)-formyl-N(1)-(5-phospho-beta-D-ribosyl)glycinamide + ADP + phosphate + H(+) [RHEA:24829]

Sub-pathway: 5-amino-1-(5-phospho-D-ribosyl)imidazole from N(2)-formyl-N(1)-(5-phospho-D-ribosyl)glycinamide
Step 1 of 2: phosphoribosylformylglycinamidine synthase (EC 6.3.5.3). Genes: purS (QD47_15575, A0A0D7WZN6), purL (QD47_15585, A0A0D7X0Z9)
  N(2)-formyl-N(1)-(5-phospho-beta-D-ribosyl)glycinamide + L-glutamine + ATP + H2O = 2-formamido-N(1)-(5-O-phospho-beta-D-ribosyl)acetamidine + L-glutamate + ADP + phosphate + H(+) [RHEA:17129]
Step 1 of 2: phosphoribosylformylglycinamidine synthase (EC 6.3.5.3); glutaminase (EC 3.5.1.2). Genes: purQ (QD47_15580, A0A0D7X3P4)
  N(2)-formyl-N(1)-(5-phospho-beta-D-ribosyl)glycinamide + L-glutamine + ATP + H2O = 2-formamido-N(1)-(5-O-phospho-beta-D-ribosyl)acetamidine + L-glutamate + ADP + phosphate + H(+) [RHEA:17129]
  L-glutamine + H2O = L-glutamate + NH4(+) [RHEA:15889]
Step 2 of 2: phosphoribosylformylglycinamidine cyclo-ligase (EC 6.3.3.1). Genes: purM (QD47_15595, A0A0D7WZR9)
  2-formamido-N(1)-(5-O-phospho-beta-D-ribosyl)acetamidine + ATP = 5-amino-1-(5-phospho-beta-D-ribosyl)imidazole + ADP + phosphate + H(+) [RHEA:23032]

Sub-pathway: 5-amino-1-(5-phospho-D-ribosyl)imidazole-4-carboxylate from 5-amino-1-(5-phospho-D-ribosyl)imidazole (N5-CAIR route)
Step 1 of 2: 5-(carboxyamino)imidazole ribonucleotide synthase (EC 6.3.4.18). Genes: purK (QD47_15560, A0A0D7X0Z4)
  5-amino-1-(5-phospho-beta-D-ribosyl)imidazole + hydrogencarbonate + ATP = 5-carboxyamino-1-(5-phospho-D-ribosyl)imidazole + ADP + phosphate + 2 H(+) [RHEA:19317]
Step 2 of 2: 5-(carboxyamino)imidazole ribonucleotide mutase (EC 5.4.99.18). Genes: purE (QD47_15555, A0A0D7X3N9)
  5-carboxyamino-1-(5-phospho-D-ribosyl)imidazole + H(+) = 5-amino-1-(5-phospho-D-ribosyl)imidazole-4-carboxylate [RHEA:13193]

Sub-pathway: 5-amino-1-(5-phospho-D-ribosyl)imidazole-4-carboxamide from 5-amino-1-(5-phospho-D-ribosyl)imidazole-4-carboxylate
Step 1 of 2: phosphoribosylaminoimidazolesuccinocarboxamide synthase (EC 6.3.2.6). Genes: purC (QD47_15570, A0A0D7WZR5)
  5-amino-1-(5-phospho-D-ribosyl)imidazole-4-carboxylate + L-aspartate + ATP = (2S)-2-[5-amino-1-(5-phospho-beta-D-ribosyl)imidazole-4-carboxamido]succinate + ADP + phosphate + 2 H(+) [RHEA:22628]
Step 2 of 2: adenylosuccinate lyase (EC 4.3.2.2). Genes: QD47_15565 (A0A0D7X0A1)
  N(6)-(1,2-dicarboxyethyl)-AMP = fumarate + AMP [RHEA:16853]
  (2S)-2-[5-amino-1-(5-phospho-beta-D-ribosyl)imidazole-4-carboxamido]succinate = 5-amino-1-(5-phospho-beta-D-ribosyl)imidazole-4-carboxamide + fumarate [RHEA:23920]

Sub-pathway: formate from 10-formyl-5,6,7,8-tetrahydrofolate
Step 1 of 1: formyltetrahydrofolate deformylase (EC 3.5.1.10). Genes: purU (QD47_02825, A0A0D7X6R0)
  (6R)-10-formyltetrahydrofolate + H2O = (6S)-5,6,7,8-tetrahydrofolate + formate + H(+) [RHEA:19833]
